Organism: Fluoribacter dumoffii. Proteins placed by automatic annotation (unreviewed entries).

Sub-pathway: L-homocysteine from S-adenosyl-L-homocysteine
Step 1 of 1: adenosylhomocysteinase (EC 3.13.2.1). Genes: ahcY_2 (NCTC11370_02403, A0A377GBY5)
  S-adenosyl-L-homocysteine + H2O = L-homocysteine + adenosine [RHEA:21708]

Pathway: L-homocysteine biosynthesis (amino-acid biosynthesis) in Fluoribacter dumoffii.
